MapMan bin: Phytohormone action > brassinosteroid > conjugation and degradation
Species: Eucalyptus grandis
Database: MapMan bin assignment (PLAZA 5.0)
Identifier: 11.3.3
Parent bin: Phytohormone action > brassinosteroid
Child terms with annotated genes: Phytohormone action > brassinosteroid > conjugation and degradation > steroid sulphotransferase (14); Phytohormone action > brassinosteroid > conjugation and degradation > brassinosteroid acyltransferase (PIZZA) (2)

Phytohormone action > brassinosteroid > conjugation and degradation > steroid sulphotransferase (14):
Eucgr.C01647, Eucgr.C01948, Eucgr.C03130, Eucgr.C03239, LOC104414285, LOC104427966, LOC104433359, LOC104435585, LOC104437404, LOC104437405, LOC104437406, LOC104439335, LOC104440014, LOC104441527

Phytohormone action > brassinosteroid > conjugation and degradation > brassinosteroid acyltransferase (PIZZA) (2):
- Eucgr.J02627
- LOC104422919 (brassinosteroid-related acyltransferase 1)
